Organism: Myotis brandtii. Proteins placed by automatic annotation (unreviewed entries).

Member: protein-synthesizing GTPase (EC 3.6.5.3). Genes: GFM1 (D623_10028490, S7MQ54)
  GTP + H2O = GDP + phosphate + H(+) [RHEA:19669]

Pathway: polypeptide chain elongation (protein biosynthesis) in Myotis brandtii.
